RNA biosynthesis > RNA polymerase II-dependent transcription > transcription elongation > ELONGATOR transcription elongation complex > component ELP6
Glycine max, MapMan bin assignment (MapMan store resource 533)

Identifier: 15.3.5.2.6
Parent bin: RNA biosynthesis > RNA polymerase II-dependent transcription > transcription elongation > ELONGATOR transcription elongation complex

Genes assigned to this bin (1):
- LOC100797712 (UPF0405 protein C3orf75 homolog)
